Thiamine biosynthesis in Hoyosella subflava DQS3-9A1

Genome GCF_000214175.1 (Actinomycetota); 7 of 11 orthologous groups present.

- ThiC, 4-amino-2-methyl-5-hydroxymethylpyrimidine (HMP) synthase ThiC (COG0422; EC 4.1.99.17): AS9A_RS02665 (WP_013805352.1, 556 aa)
  5-amino-1-(5-phospho-beta-D-ribosyl)imidazole + S-adenosyl-L-methionine = 4-amino-2-methyl-5-(phosphooxymethyl)pyrimidine + CO + 5'-deoxyadenosine + formate + L-methionine + 3 H(+)
- ThiD, Hydroxymethylpyrimidine/phosphomethylpyrimidine kinase (COG0351; EC 2.7.1.49;EC 2.7.4.7): AS9A_RS02660 (WP_013805351.1, 287 aa)
  4-amino-5-hydroxymethyl-2-methylpyrimidine + ATP = 4-amino-2-methyl-5-(phosphooxymethyl)pyrimidine + ADP + H(+); 4-amino-2-methyl-5-(phosphooxymethyl)pyrimidine + ATP = 4-amino-2-methyl-5-(diphosphooxymethyl)pyrimidine + ADP
- ThiS, Sulfur carrier protein ThiS (COG2104): AS9A_RS02625 (WP_013805343.1, 75 aa)
- ThiE, Thiamine monophosphate synthase (COG0352; EC 2.5.1.3): AS9A_RS02615 (WP_013805340.1, 222 aa)
  (1) 2-[(2R,5Z)-2-carboxy-4-methylthiazol-5(2H)-ylidene]ethyl phosphate + 4-amino-2-methyl-5-(diphosphooxymethyl)pyrimidine + 2 H(+) = thiamine phosphate + CO2 + diphosphate. (2) 2-(2-carboxy-4-methylthiazol-5-yl)ethyl phosphate + 4-amino-2-methyl-5-(diphosphooxymethyl)pyrimidine + 2 H(+) = thiamine phosphate + CO2 + diphosphate. (3) 4-methyl-5-(2-phosphooxyethyl)-thiazole + 4-amino-2-methyl-5-(diphosphooxymethyl)pyrimidine + H(+) = thiamine phosphate + diphosphate
- ThiG, Thiazole synthase ThiGH, ThiG subunit (COG2022; EC 2.8.1.10): AS9A_RS02630 (WP_041450807.1, 254 aa)
  [ThiS sulfur-carrier protein]-C-terminal-Gly-aminoethanethioate + 2-iminoacetate + 1-deoxy-D-xylulose 5-phosphate = [ThiS sulfur-carrier protein]-C-terminal Gly-Gly + 2-[(2R,5Z)-2-carboxy-4-methylthiazol-5(2H)-ylidene]ethyl phosphate + 2 H2O + H(+)
- ThiH, 2-iminoacetate synthase ThiH (COG1060; EC 4.1.99.19): AS9A_RS16145 (WP_013808156.1, 846 aa)
  L-tyrosine + S-adenosyl-L-methionine + NADPH = 2-iminoacetate + 4-methylphenol + 5'-deoxyadenosine + L-methionine + NADP(+)
- ThiL, Thiamine monophosphate kinase (COG0611; EC 2.7.4.16): AS9A_RS15270 (WP_013807970.1, 334 aa)
  thiamine phosphate + ATP = thiamine diphosphate + ADP
Not found in this genome: ThiI (COG0301), ThiM (COG2145), ThiN (COG1564), ThiR (COG1992)
